Pathway: Spliceosome - Daktulosphaira vitifoliae (grape phylloxera)
KEGG pathway dvt03040
Organism: Daktulosphaira vitifoliae (grape phylloxera) (Eukaryotes > Animals > Insects > other Insecta)
The steps and any description are KEGG's general ones. This genome's genes are matched to them by orthology.
Class: Genetic Information Processing > Transcription

After transcription, eukaryotic mRNA precursors contain protein-coding exons and noncoding introns. In the following splicing, introns are excised and exons are joined by a macromolecular complex, the spliceosome. The standard spliceosome is made up of five small nuclear ribonucleoproteins (snRNPs), U1, U2, U4, U5, and U6 snRNPs, and several spliceosome-associated proteins (SAPs). Spliceosomes are not a simple stable complex, but a dynamic family of particles that assemble on the mRNA precursor and help fold it into a conformation that allows transesterification to proceed. Various spliceosome forms (e.g. A-, B- and C-complexes) have been identified.

Genes:
  126897094: U1 spliceosomal RNA [K14276]
  126897096: U1 spliceosomal RNA [K14276]
  126906434: U1 spliceosomal RNA [K14276]
  126906435: U1 spliceosomal RNA [K14276]
  126906436: U1 spliceosomal RNA [K14276]
  126906437: U1 spliceosomal RNA [K14276]
  126906438: U1 spliceosomal RNA [K14276]
  126903387: U2 spliceosomal RNA [K14277]
  126903388: U2 spliceosomal RNA [K14277]
  126903389: U2 spliceosomal RNA [K14277]
  126909979: U2 spliceosomal RNA [K14277]
  126897099: U4 spliceosomal RNA [K14278]
  126897100: U4 spliceosomal RNA [K14278]
  126906439: U4 spliceosomal RNA [K14278]
  126897101: U5 spliceosomal RNA [K14279]
  126903392: U5 spliceosomal RNA [K14279]
  126903394: U5 spliceosomal RNA [K14279]
  126906440: U5 spliceosomal RNA [K14279]
  126906441: U5 spliceosomal RNA [K14279]
  126909041: U5 spliceosomal RNA [K14279]
  126909042: U5 spliceosomal RNA [K14279]
  126909350: U5 spliceosomal RNA [K14279]
  126897103: U6 spliceosomal RNA [K14280]
  126897104: U6 spliceosomal RNA [K14280]
  126897106: U6 spliceosomal RNA [K14280]
  126900133: U6 spliceosomal RNA [K14280]
  126903396: U6 spliceosomal RNA [K14280]
  126906445: U6 spliceosomal RNA [K14280]
  126906446: U6 spliceosomal RNA [K14280]
  126901204: splicing factor 1-like [K13095]
  U2af38 (126909612): splicing factor U2af 38 kDa subunit [K12836]
  126895417: splicing factor U2AF 50 kDa subunit-like [K12837]
  126899712: splicing factor U2AF 50 kDa subunit-like [K12837]
  Prp5 (126907115): probable ATP-dependent RNA helicase DDX46 isoform X1 [K12811; EC 5.6.2.7]
  Hel25E (126895607): ATP-dependent RNA helicase WM6 [K12812; EC 5.6.2.7]
  126909247: probable ATP-dependent RNA helicase DDX23 [K12858; EC 5.6.2.7]
  l(3)72Ab (126908079): putative U5 small nuclear ribonucleoprotein 200 kDa helicase [K12854; EC 5.6.2.6]
  126910393: 116 kDa U5 small nuclear ribonucleoprotein component [K12852]
  l(2)37Cb (126898546): pre-mRNA-splicing factor ATP-dependent RNA helicase DHX16 [K12813; EC 5.6.2.6]
  126904798: G-patch domain and KOW motifs-containing protein [K13101]
  126893958: pre-mRNA-splicing factor CWC25 homolog [K28450]
  126899010: splicing factor YJU2 [K28527]
  l(1)G0007 (126906866): pre-mRNA-splicing factor ATP-dependent RNA helicase PRP16 [K12815; EC 5.6.2.6]
  126902391: pre-mRNA-processing factor 17 isoform X1 [K12816]
  Prp18 (126903028): pre-mRNA-splicing factor 18 [K12817]
  Slu7 (126899140): pre-mRNA-splicing factor SLU7 [K12819]
  pea (126904257): ATP-dependent RNA helicase DHX8 [K12818; EC 5.6.2.6]
  Dhx15 (126905740): putative pre-mRNA-splicing factor ATP-dependent RNA helicase PRP1 [K12820; EC 5.6.2.6]
  SmB (126905184): small nuclear ribonucleoprotein-associated protein B [K11086]
  SmD1 (126905874): small nuclear ribonucleoprotein Sm D1 [K11087]
  SmD2 (126907309): small nuclear ribonucleoprotein Sm D2 [K11096]
  SmD3 (126901916): small nuclear ribonucleoprotein Sm D3 [K11088]
  SmE (126901917): probable small nuclear ribonucleoprotein E [K11097]
  SmF (126908369): small nuclear ribonucleoprotein F [K11098]
  SNRPG (126903286): probable small nuclear ribonucleoprotein G [K11099]
  snRNP-U1-70K (126906417): U1 small nuclear ribonucleoprotein 70 kDa [K11093]
  snRNP-U1-C (126904585): U1 small nuclear ribonucleoprotein C [K11095]
  Prp40 (126904253): pre-mRNA-processing factor 40 homolog B [K12821]
  126898356: RNA-binding protein 25 [K12822]
  126897038: uncharacterized protein LOC126897038 [K12823; EC 5.6.2.7]
  126900418: ATP-dependent RNA helicase p62-like isoform X1 [K12823; EC 5.6.2.7]
  126901800: probable ATP-dependent RNA helicase DDX5 isoform X1 [K12823; EC 5.6.2.7]
  126903290: uncharacterized protein LOC126903290 [K12823; EC 5.6.2.7]
  126902711: transcription elongation regulator 1 [K12824]
  caz (126902913): RNA-binding protein cabeza isoform X1 [K13098]
  U2A (126902879): U2 small nuclear ribonucleoprotein A' [K11092]
  snf (126896981): U1 small nuclear ribonucleoprotein A [K11094]
  Sf3a1 (126904423): splicing factor 3A subunit 1 [K12825]
  Sf3a2 (126896696): splicing factor 3A subunit 2 [K12826]
  noi (126895869): splicing factor 3A subunit 3 [K12827]
  Sf3b1 (126898999): splicing factor 3B subunit 1 [K12828]
  126893696: splicing factor 3B subunit 2-like [K12829]
  126896961: splicing factor 3B subunit 2-like [K12829]
  Sf3b3 (126897734): splicing factor 3B subunit 3 isoform X1 [K12830]
  Spx (126894634): splicing factor 3B subunit 4 [K12831]
  Sf3b5 (126907504): splicing factor 3B subunit 5 [K12832]
  Sf3b6 (126904663): splicing factor 3B subunit 6 [K12833]
  Phf5a (126894491): PHD finger-like domain-containing protein 5A [K12834]
  126904442: ATP-dependent RNA helicase DDX42 [K12835; EC 5.6.2.7]
  hfp (126908335): poly(U)-binding-splicing factor half pint isoform X1 [K12838]
  Spf30 (126900371): survival of motor neuron-related-splicing factor 30 isoform X1 [K12839]
  Spf45 (126905863): splicing factor 45 [K12840]
  scaf6 (126903099): calcium homeostasis endoplasmic reticulum protein isoform X1 [K12841]
  126895774: U2 snRNP-associated SURP motif-containing protein [K12842]
  126903525: U6 snRNA-associated Sm-like protein LSm2 [K12621]
  LSm3 (126903483): uncharacterized protein LOC126903483 [K12622]
  126906723: U6 snRNA-associated Sm-like protein LSm4 [K12623]
  126904468: U6 snRNA-associated Sm-like protein LSm5 [K12624]
  126893545: U6 snRNA-associated Sm-like protein LSm6 [K12625]
  LSm7 (126900846): U6 snRNA-associated Sm-like protein LSm7 [K12626]
  126904642: U6 snRNA-associated Sm-like protein LSm8 [K12627]
  Prp3 (126906951): U4/U6 small nuclear ribonucleoprotein Prp3 [K12843]
  U4-U6-60K (126906566): U4/U6 small nuclear ribonucleoprotein Prp4 [K12662]
  126903157: peptidyl-prolyl cis-trans isomerase H [K09567; EC 5.2.1.8]
  Prp31 (126899305): U4/U6 small nuclear ribonucleoprotein Prp31 [K12844]
  hoip (126897042): NHP2-like protein 1 [K12845]
  Prp6 (126899554): pre-mRNA-processing factor 6 [K12855]
  Prp8 (126902553): pre-mRNA-processing-splicing factor 8 [K12856]
  126901226: U5 small nuclear ribonucleoprotein 40 kDa protein [K12857]
  Dim1 (126896659): thioredoxin-like protein 4A [K12859]
  126904857: U4/U6.U5 small nuclear ribonucleoprotein 27 kDa protein-like [K12846]
  126902257: U4/U6.U5 tri-snRNP-associated protein 1 [K11984]
  126906704: zinc finger matrin-type protein 2 [K12848]
  Prp38 (126903510): pre-mRNA-splicing factor 38 [K12849]
  Prp19 (126906973): pre-mRNA-processing factor 19 [K10599; EC 2.3.2.27]
  Cdc5 (126897406): cell division cycle 5-like protein [K12860]
  BCAS2 (126895249): pre-mRNA-splicing factor SPF27 [K12861]
  Tango4 (126895217): pleiotropic regulator 1 [K12862]
  c12.1 (126904568): protein CWC15 homolog [K12863]
  126895404: beta-catenin-like protein 1 [K12864]
  Hsp68 (126895082): heat shock protein 68 [K03283]
  126895083: heat shock protein 68-like [K03283]
  126895121: heat shock protein 70 A1-like [K03283]
  126895122: heat shock protein 70 A1-like [K03283]
  126895502: heat shock 70 kDa protein cognate 4-like [K03283]
  126895503: heat shock 70 kDa protein cognate 4 [K03283]
  126900218: heat shock protein 70 B2-like [K03283]
  PQBP1 (126894721): polyglutamine-binding protein 1 [K12865]
  126898981: WW domain-binding protein 11 isoform X1 [K12866]
  126897996: LOW QUALITY PROTEIN: puff-specific protein Bx42-like [K06063]
  126899763: puff-specific protein Bx42-like isoform X1 [K06063]
  fand (126898422): pre-mRNA-splicing factor syf1 homolog [K12867]
  126899035: pre-mRNA-splicing factor Syf2 [K12868]
  crn (126903846): protein crooked neck [K12869]
  126902278: pre-mRNA-splicing factor ISY1 homolog [K12870]
  Cypl (126893639): peptidyl-prolyl cis-trans isomerase-like 1 isoform X1 [K12733; EC 5.2.1.8]
  126896718: uncharacterized protein LOC126896718 [K09564; EC 5.2.1.8]
  126903561: coiled-coil domain-containing protein 12 [K12871]
  126897172: pre-mRNA-splicing factor RBM22-like [K12872]
  126906916: pre-mRNA-splicing factor RBM22-like isoform X1 [K12872]
  l(1)10Bb (126897358): protein BUD31 homolog [K12873]
  126906119: RNA helicase aquarius [K12874]
  126901827: LOW QUALITY PROTEIN: RNA-binding motif protein, X-linked 2-like [K13107]
  126893718: eukaryotic initiation factor 4A-III-like isoform X1 [K13025; EC 5.6.2.7]
  126897865: eukaryotic initiation factor 4A-III [K13025; EC 5.6.2.7]
  tsu (126903869): RNA-binding protein 8A [K12876]
  126893578: protein mago nashi homolog [K12877]
  126899783: protein mago nashi homolog [K12877]
  Hpr1 (126904288): THO complex subunit 1 isoform X1 [K12878]
  tho2 (126894625): THO complex subunit 2 isoform X1 [K12879]
  tex (126898723): THO complex subunit 3 [K12880]
  Ref1 (126895101): THO complex subunit 4 [K12881]
  thoc5 (126893978): THO complex subunit 5 homolog isoform X1 [K13174]
  thoc6 (126901370): THO complex subunit 6 [K13175]
  thoc7 (126901845): THO complex subunit 7 homolog [K13176]
  Cbp80 (126904022): nuclear cap-binding protein subunit 1 isoform X1 [K12882]
  126898771: nuclear cap-binding protein subunit 2-like [K12883]
  126900190: heterogeneous nuclear ribonucleoprotein A1, A2/B1 homolog [K12741]
  126907391: heterogeneous nuclear ribonucleoprotein A1, A2/B1 homolog isoform X1 [K12741]
  126907401: heterogeneous nuclear ribonucleoprotein 87F-like isoform X1 [K12741]
  HnRNP-K (126902472): heterogeneous nuclear ribonucleoprotein K homolog isoform X1 [K12886]
  SC35 (126895690): serine/arginine-rich splicing factor 2 [K12891]
  B52 (126893634): serine-arginine protein 55 [K12893]
  126903654: serine/arginine-rich splicing factor 7-like [K12896]
  126895284: transformer-2 protein homolog beta-like isoform X1 [K12897]
